Organism: Homo sapiens

Components:
SMR3B (Submaxillary gland androgen-regulated protein 3B, UniProt P02814)
PRB1 (Basic salivary proline-rich protein 1, UniProt P04280)
ZNF865 (Zinc finger protein 865, UniProt P0CJ78)
TYK2 (Non-receptor tyrosine-protein kinase TYK2, UniProt P29597)
PHLDB3 (Pleckstrin homology-like domain family B member 3, UniProt Q6NSJ2)
TNFRSF19 (Tumor necrosis factor receptor superfamily member 19, UniProt Q9NS68)

hu.MAP: huMAP3_10001.1
Evidence: machine learning method evidence used in automatic assertion (ECO:0008004)

Complex: Predicted complex PHLDB3-PRB1-SMR3B-TNFRSF19 and others
Complex Portal accession: CPX-18353